KDO(2)-lipid A biosynthesis in Pseudomonas cerasi

Class: Glycolipid biosynthesis. Proteins placed by automatic annotation (unreviewed entries).

Sub-pathway: KDO(2)-lipid A from CMP-3-deoxy-D-manno-octulosonate and lipid IV(A)
Step 3 of 4: Kdo2-lipid IVA acyltransferase (EC 2.3.1.241). Genes: htrB (PL963_01512, A0A193SNY9)
  an alpha-Kdo-(2->4)-alpha-Kdo-(2->6)-lipid IVA + a fatty acyl-[ACP] = an alpha-Kdo-(2->4)-alpha-Kdo-(2->6)-(acyl)-lipid IVA + holo-[ACP] [RHEA:69396]

Not placed at a step:
Other members. Genes: acpP (PL963_01537, A0A193SP11)
